Purine nucleoside salvage in Zemynaea arenosa

Class: Purine metabolism. Proteins placed by automatic annotation (unreviewed entries).

Other members. Genes: xapA (E4L96_21460, A0A4Y9RR99)
